Protein glycosylation in Pygocentrus nattereri (part 2 of 2)

Class: Protein modification. Proteins placed by automatic annotation (unreviewed entries).

Member: 4-galactosyl-N-acetylglucosaminide 3-alpha-L-fucosyltransferase (EC 2.4.1.152). Genes: ENSPNAG00000017451.2 (A0A3B4E1K0)
  an N-acetyl-alpha-neuraminyl-(2->3)-beta-D-galactosyl-(1->4)-N-acetyl-beta-D-glucosaminyl derivative + GDP-beta-L-fucose = an alpha-Neu5Ac-(2->3)-beta-D-Gal-(1->4)-[alpha-L-Fuc-(1->3)]-beta-D-GlcNAc derivative + GDP + H(+) [RHEA:56076]
  a beta-D-galactosyl-(1->4)-N-acetyl-beta-D-glucosaminyl derivative + GDP-beta-L-fucose = a beta-D-galactosyl-(1->4)-[alpha-L-fucosyl-(1->3)]-N-acetyl-beta-D-glucosaminyl derivative + GDP + H(+) [RHEA:14257]
  a neolactoside nLc4Cer + GDP-beta-L-fucose = a neolactoside III(3)-alpha-Fuc-nLc4Cer + GDP + H(+) [RHEA:48376]
  an alpha-Neu5Ac-(2->3)-beta-D-Gal-(1->4)-beta-D-GlcNAc-(1->3)-beta-D-Gal-(1->4)-beta-D-GlcNAc derivative + GDP-beta-L-fucose = an alpha-Neu5Ac-(2->3)-beta-D-Gal-(1->4)-beta-D-GlcNAc-(1->3)-beta-D-Gal-(1->4)-[alpha-L-Fuc-(1->3)]-beta-D-GlcNAc derivative + GDP + H(+) [RHEA:68044]
  beta-D-Gal-(1->4)-beta-D-GlcNAc-(1->3)-beta-D-Gal-(1->4)-D-Glc + GDP-beta-L-fucose = beta-D-Gal-(1->4)-[alpha-L-Fuc-(1->3)]-beta-D-GlcNAc-(1->3)-beta-D-Gal-(1->4)-D-Glc + GDP + H(+) [RHEA:77187]
  an alpha-L-Fuc-(1->2)-beta-D-Gal-(1->4)-beta-D-GlcNAc derivative + GDP-beta-L-fucose = an alpha-L-Fuc-(1->2)-beta-D-Gal-(1->4)-[alpha-L-Fuc-(1->3)]-beta-D-GlcNAc derivative + GDP + H(+) [RHEA:77191]
  alpha-N-glycoloylneuraminosyl-(2->3)-beta-D-galactosyl-(1->4)-N-acetyl-beta-D-glucosaminyl-(1->3)-beta-D-galactosyl-(1->4)-N-acetyl-beta-D-glucosaminyl-(1->3)-beta-D-galactosyl-(1->4)-beta-D-glucosyl-(1<->1')-ceramide + GDP-beta-L-fucose = alpha-N-glycoloylneuraminosyl-(2->3)-beta-D-galactosyl-(1->4)-N-acetyl-beta-D-glucosaminyl-(1->3)-beta-D-galactosyl-(1->4)-[alpha-L-fucosyl-(1->3)]-N-acetyl-beta-D-glucosaminyl-(1->3)-beta-D-galactosyl-(1->4)-beta-D-glucosyl-(1<->1')-ceramide + GDP + H(+) [RHEA:48388]
  alpha-D-galactosyl-(1->3)-beta-D-galactosyl-(1->4)-N-acetyl-beta-D-glucosaminyl-(1->3)-beta-D-galactosyl-(1->4)-beta-D-glucosyl-(1<->1')-ceramide + GDP-beta-L-fucose = a neolactoside IV(3)-alpha-Gal,III(3)-alpha-Fuc-nLc4Cer + GDP + H(+) [RHEA:48380]
Member: 4-galactosyl-N-acetylglucosaminide 3-alpha-L-fucosyltransferase (EC 2.4.1.152). Genes: FUT9 (A0A3B4DDU0)
  an N-acetyl-alpha-neuraminyl-(2->3)-beta-D-galactosyl-(1->4)-N-acetyl-beta-D-glucosaminyl derivative + GDP-beta-L-fucose = an alpha-Neu5Ac-(2->3)-beta-D-Gal-(1->4)-[alpha-L-Fuc-(1->3)]-beta-D-GlcNAc derivative + GDP + H(+) [RHEA:56076]
  a beta-D-galactosyl-(1->4)-N-acetyl-beta-D-glucosaminyl derivative + GDP-beta-L-fucose = a beta-D-galactosyl-(1->4)-[alpha-L-fucosyl-(1->3)]-N-acetyl-beta-D-glucosaminyl derivative + GDP + H(+) [RHEA:14257]
  an alpha-Neu5Ac-(2->3)-beta-D-Gal-(1->4)-beta-D-GlcNAc-(1->3)-beta-D-Gal-(1->4)-beta-D-GlcNAc derivative + GDP-beta-L-fucose = an alpha-Neu5Ac-(2->3)-beta-D-Gal-(1->4)-beta-D-GlcNAc-(1->3)-beta-D-Gal-(1->4)-[alpha-L-Fuc-(1->3)]-beta-D-GlcNAc derivative + GDP + H(+) [RHEA:68044]
  a neolactoside nLc4Cer + GDP-beta-L-fucose = a neolactoside III(3)-alpha-Fuc-nLc4Cer + GDP + H(+) [RHEA:48376]
  alpha-D-galactosyl-(1->3)-beta-D-galactosyl-(1->4)-N-acetyl-beta-D-glucosaminyl-(1->3)-beta-D-galactosyl-(1->4)-beta-D-glucosyl-(1<->1')-ceramide + GDP-beta-L-fucose = a neolactoside IV(3)-alpha-Gal,III(3)-alpha-Fuc-nLc4Cer + GDP + H(+) [RHEA:48380]
  alpha-N-glycoloylneuraminosyl-(2->3)-beta-D-galactosyl-(1->4)-N-acetyl-beta-D-glucosaminyl-(1->3)-beta-D-galactosyl-(1->4)-N-acetyl-beta-D-glucosaminyl-(1->3)-beta-D-galactosyl-(1->4)-beta-D-glucosyl-(1<->1')-ceramide + GDP-beta-L-fucose = alpha-N-glycoloylneuraminosyl-(2->3)-beta-D-galactosyl-(1->4)-N-acetyl-beta-D-glucosaminyl-(1->3)-beta-D-galactosyl-(1->4)-[alpha-L-fucosyl-(1->3)]-N-acetyl-beta-D-glucosaminyl-(1->3)-beta-D-galactosyl-(1->4)-beta-D-glucosyl-(1<->1')-ceramide + GDP + H(+) [RHEA:48388]
  beta-D-Gal-(1->4)-beta-D-GlcNAc-(1->3)-beta-D-Gal-(1->4)-D-Glc + GDP-beta-L-fucose = beta-D-Gal-(1->4)-[alpha-L-Fuc-(1->3)]-beta-D-GlcNAc-(1->3)-beta-D-Gal-(1->4)-D-Glc + GDP + H(+) [RHEA:77187]
  an alpha-L-Fuc-(1->2)-beta-D-Gal-(1->4)-beta-D-GlcNAc derivative + GDP-beta-L-fucose = an alpha-L-Fuc-(1->2)-beta-D-Gal-(1->4)-[alpha-L-Fuc-(1->3)]-beta-D-GlcNAc derivative + GDP + H(+) [RHEA:77191]
Member: 4-galactosyl-N-acetylglucosaminide 3-alpha-L-fucosyltransferase (EC 2.4.1.152). Genes: FUT9 (A0A3B4BNK1)
  an N-acetyl-alpha-neuraminyl-(2->3)-beta-D-galactosyl-(1->4)-N-acetyl-beta-D-glucosaminyl derivative + GDP-beta-L-fucose = an alpha-Neu5Ac-(2->3)-beta-D-Gal-(1->4)-[alpha-L-Fuc-(1->3)]-beta-D-GlcNAc derivative + GDP + H(+) [RHEA:56076]
  a beta-D-galactosyl-(1->4)-N-acetyl-beta-D-glucosaminyl derivative + GDP-beta-L-fucose = a beta-D-galactosyl-(1->4)-[alpha-L-fucosyl-(1->3)]-N-acetyl-beta-D-glucosaminyl derivative + GDP + H(+) [RHEA:14257]
  an alpha-Neu5Ac-(2->3)-beta-D-Gal-(1->4)-beta-D-GlcNAc-(1->3)-beta-D-Gal-(1->4)-beta-D-GlcNAc derivative + GDP-beta-L-fucose = an alpha-Neu5Ac-(2->3)-beta-D-Gal-(1->4)-beta-D-GlcNAc-(1->3)-beta-D-Gal-(1->4)-[alpha-L-Fuc-(1->3)]-beta-D-GlcNAc derivative + GDP + H(+) [RHEA:68044]
  a neolactoside nLc4Cer + GDP-beta-L-fucose = a neolactoside III(3)-alpha-Fuc-nLc4Cer + GDP + H(+) [RHEA:48376]
  beta-D-Gal-(1->4)-beta-D-GlcNAc-(1->3)-beta-D-Gal-(1->4)-D-Glc + GDP-beta-L-fucose = beta-D-Gal-(1->4)-[alpha-L-Fuc-(1->3)]-beta-D-GlcNAc-(1->3)-beta-D-Gal-(1->4)-D-Glc + GDP + H(+) [RHEA:77187]
  an alpha-L-Fuc-(1->2)-beta-D-Gal-(1->4)-beta-D-GlcNAc derivative + GDP-beta-L-fucose = an alpha-L-Fuc-(1->2)-beta-D-Gal-(1->4)-[alpha-L-Fuc-(1->3)]-beta-D-GlcNAc derivative + GDP + H(+) [RHEA:77191]
  alpha-D-galactosyl-(1->3)-beta-D-galactosyl-(1->4)-N-acetyl-beta-D-glucosaminyl-(1->3)-beta-D-galactosyl-(1->4)-beta-D-glucosyl-(1<->1')-ceramide + GDP-beta-L-fucose = a neolactoside IV(3)-alpha-Gal,III(3)-alpha-Fuc-nLc4Cer + GDP + H(+) [RHEA:48380]
  alpha-N-glycoloylneuraminosyl-(2->3)-beta-D-galactosyl-(1->4)-N-acetyl-beta-D-glucosaminyl-(1->3)-beta-D-galactosyl-(1->4)-N-acetyl-beta-D-glucosaminyl-(1->3)-beta-D-galactosyl-(1->4)-beta-D-glucosyl-(1<->1')-ceramide + GDP-beta-L-fucose = alpha-N-glycoloylneuraminosyl-(2->3)-beta-D-galactosyl-(1->4)-N-acetyl-beta-D-glucosaminyl-(1->3)-beta-D-galactosyl-(1->4)-[alpha-L-fucosyl-(1->3)]-N-acetyl-beta-D-glucosaminyl-(1->3)-beta-D-galactosyl-(1->4)-beta-D-glucosyl-(1<->1')-ceramide + GDP + H(+) [RHEA:48388]
Member: 4-galactosyl-N-acetylglucosaminide 3-alpha-L-fucosyltransferase (EC 2.4.1.152). Genes: FUT9 (A0A3B4BP39), ENSPNAG00000017252.2 (A0A3B4CHW3)
  an N-acetyl-alpha-neuraminyl-(2->3)-beta-D-galactosyl-(1->4)-N-acetyl-beta-D-glucosaminyl derivative + GDP-beta-L-fucose = an alpha-Neu5Ac-(2->3)-beta-D-Gal-(1->4)-[alpha-L-Fuc-(1->3)]-beta-D-GlcNAc derivative + GDP + H(+) [RHEA:56076]
  a beta-D-galactosyl-(1->4)-N-acetyl-beta-D-glucosaminyl derivative + GDP-beta-L-fucose = a beta-D-galactosyl-(1->4)-[alpha-L-fucosyl-(1->3)]-N-acetyl-beta-D-glucosaminyl derivative + GDP + H(+) [RHEA:14257]
  an alpha-Neu5Ac-(2->3)-beta-D-Gal-(1->4)-beta-D-GlcNAc-(1->3)-beta-D-Gal-(1->4)-beta-D-GlcNAc derivative + GDP-beta-L-fucose = an alpha-Neu5Ac-(2->3)-beta-D-Gal-(1->4)-beta-D-GlcNAc-(1->3)-beta-D-Gal-(1->4)-[alpha-L-Fuc-(1->3)]-beta-D-GlcNAc derivative + GDP + H(+) [RHEA:68044]
  a neolactoside nLc4Cer + GDP-beta-L-fucose = a neolactoside III(3)-alpha-Fuc-nLc4Cer + GDP + H(+) [RHEA:48376]
  an alpha-L-Fuc-(1->2)-beta-D-Gal-(1->4)-beta-D-GlcNAc derivative + GDP-beta-L-fucose = an alpha-L-Fuc-(1->2)-beta-D-Gal-(1->4)-[alpha-L-Fuc-(1->3)]-beta-D-GlcNAc derivative + GDP + H(+) [RHEA:77191]
  alpha-D-galactosyl-(1->3)-beta-D-galactosyl-(1->4)-N-acetyl-beta-D-glucosaminyl-(1->3)-beta-D-galactosyl-(1->4)-beta-D-glucosyl-(1<->1')-ceramide + GDP-beta-L-fucose = a neolactoside IV(3)-alpha-Gal,III(3)-alpha-Fuc-nLc4Cer + GDP + H(+) [RHEA:48380]
  beta-D-Gal-(1->4)-beta-D-GlcNAc-(1->3)-beta-D-Gal-(1->4)-D-Glc + GDP-beta-L-fucose = beta-D-Gal-(1->4)-[alpha-L-Fuc-(1->3)]-beta-D-GlcNAc-(1->3)-beta-D-Gal-(1->4)-D-Glc + GDP + H(+) [RHEA:77187]
  alpha-N-glycoloylneuraminosyl-(2->3)-beta-D-galactosyl-(1->4)-N-acetyl-beta-D-glucosaminyl-(1->3)-beta-D-galactosyl-(1->4)-N-acetyl-beta-D-glucosaminyl-(1->3)-beta-D-galactosyl-(1->4)-beta-D-glucosyl-(1<->1')-ceramide + GDP-beta-L-fucose = alpha-N-glycoloylneuraminosyl-(2->3)-beta-D-galactosyl-(1->4)-N-acetyl-beta-D-glucosaminyl-(1->3)-beta-D-galactosyl-(1->4)-[alpha-L-fucosyl-(1->3)]-N-acetyl-beta-D-glucosaminyl-(1->3)-beta-D-galactosyl-(1->4)-beta-D-glucosyl-(1<->1')-ceramide + GDP + H(+) [RHEA:48388]
Member: 4-galactosyl-N-acetylglucosaminide 3-alpha-L-fucosyltransferase (EC 2.4.1.152). Genes: ENSPNAG00000022496.2 (A0A3B4EEH1)
  an N-acetyl-alpha-neuraminyl-(2->3)-beta-D-galactosyl-(1->4)-N-acetyl-beta-D-glucosaminyl derivative + GDP-beta-L-fucose = an alpha-Neu5Ac-(2->3)-beta-D-Gal-(1->4)-[alpha-L-Fuc-(1->3)]-beta-D-GlcNAc derivative + GDP + H(+) [RHEA:56076]
  a beta-D-galactosyl-(1->4)-N-acetyl-beta-D-glucosaminyl derivative + GDP-beta-L-fucose = a beta-D-galactosyl-(1->4)-[alpha-L-fucosyl-(1->3)]-N-acetyl-beta-D-glucosaminyl derivative + GDP + H(+) [RHEA:14257]
  an alpha-Neu5Ac-(2->3)-beta-D-Gal-(1->4)-beta-D-GlcNAc-(1->3)-beta-D-Gal-(1->4)-beta-D-GlcNAc derivative + GDP-beta-L-fucose = an alpha-Neu5Ac-(2->3)-beta-D-Gal-(1->4)-beta-D-GlcNAc-(1->3)-beta-D-Gal-(1->4)-[alpha-L-Fuc-(1->3)]-beta-D-GlcNAc derivative + GDP + H(+) [RHEA:68044]
  a neolactoside nLc4Cer + GDP-beta-L-fucose = a neolactoside III(3)-alpha-Fuc-nLc4Cer + GDP + H(+) [RHEA:48376]
  an alpha-L-Fuc-(1->2)-beta-D-Gal-(1->4)-beta-D-GlcNAc derivative + GDP-beta-L-fucose = an alpha-L-Fuc-(1->2)-beta-D-Gal-(1->4)-[alpha-L-Fuc-(1->3)]-beta-D-GlcNAc derivative + GDP + H(+) [RHEA:77191]
  alpha-N-glycoloylneuraminosyl-(2->3)-beta-D-galactosyl-(1->4)-N-acetyl-beta-D-glucosaminyl-(1->3)-beta-D-galactosyl-(1->4)-N-acetyl-beta-D-glucosaminyl-(1->3)-beta-D-galactosyl-(1->4)-beta-D-glucosyl-(1<->1')-ceramide + GDP-beta-L-fucose = alpha-N-glycoloylneuraminosyl-(2->3)-beta-D-galactosyl-(1->4)-N-acetyl-beta-D-glucosaminyl-(1->3)-beta-D-galactosyl-(1->4)-[alpha-L-fucosyl-(1->3)]-N-acetyl-beta-D-glucosaminyl-(1->3)-beta-D-galactosyl-(1->4)-beta-D-glucosyl-(1<->1')-ceramide + GDP + H(+) [RHEA:48388]
  beta-D-Gal-(1->4)-beta-D-GlcNAc-(1->3)-beta-D-Gal-(1->4)-D-Glc + GDP-beta-L-fucose = beta-D-Gal-(1->4)-[alpha-L-Fuc-(1->3)]-beta-D-GlcNAc-(1->3)-beta-D-Gal-(1->4)-D-Glc + GDP + H(+) [RHEA:77187]
  alpha-D-galactosyl-(1->3)-beta-D-galactosyl-(1->4)-N-acetyl-beta-D-glucosaminyl-(1->3)-beta-D-galactosyl-(1->4)-beta-D-glucosyl-(1<->1')-ceramide + GDP-beta-L-fucose = a neolactoside IV(3)-alpha-Gal,III(3)-alpha-Fuc-nLc4Cer + GDP + H(+) [RHEA:48380]
Member: 4-galactosyl-N-acetylglucosaminide 3-alpha-L-fucosyltransferase (EC 2.4.1.152). Genes: FUT9 (A0A3B4BP72)
  an N-acetyl-alpha-neuraminyl-(2->3)-beta-D-galactosyl-(1->4)-N-acetyl-beta-D-glucosaminyl derivative + GDP-beta-L-fucose = an alpha-Neu5Ac-(2->3)-beta-D-Gal-(1->4)-[alpha-L-Fuc-(1->3)]-beta-D-GlcNAc derivative + GDP + H(+) [RHEA:56076]
  a beta-D-galactosyl-(1->4)-N-acetyl-beta-D-glucosaminyl derivative + GDP-beta-L-fucose = a beta-D-galactosyl-(1->4)-[alpha-L-fucosyl-(1->3)]-N-acetyl-beta-D-glucosaminyl derivative + GDP + H(+) [RHEA:14257]
  an alpha-Neu5Ac-(2->3)-beta-D-Gal-(1->4)-beta-D-GlcNAc-(1->3)-beta-D-Gal-(1->4)-beta-D-GlcNAc derivative + GDP-beta-L-fucose = an alpha-Neu5Ac-(2->3)-beta-D-Gal-(1->4)-beta-D-GlcNAc-(1->3)-beta-D-Gal-(1->4)-[alpha-L-Fuc-(1->3)]-beta-D-GlcNAc derivative + GDP + H(+) [RHEA:68044]
  a neolactoside nLc4Cer + GDP-beta-L-fucose = a neolactoside III(3)-alpha-Fuc-nLc4Cer + GDP + H(+) [RHEA:48376]
  an alpha-L-Fuc-(1->2)-beta-D-Gal-(1->4)-beta-D-GlcNAc derivative + GDP-beta-L-fucose = an alpha-L-Fuc-(1->2)-beta-D-Gal-(1->4)-[alpha-L-Fuc-(1->3)]-beta-D-GlcNAc derivative + GDP + H(+) [RHEA:77191]
  beta-D-Gal-(1->4)-beta-D-GlcNAc-(1->3)-beta-D-Gal-(1->4)-D-Glc + GDP-beta-L-fucose = beta-D-Gal-(1->4)-[alpha-L-Fuc-(1->3)]-beta-D-GlcNAc-(1->3)-beta-D-Gal-(1->4)-D-Glc + GDP + H(+) [RHEA:77187]
  alpha-D-galactosyl-(1->3)-beta-D-galactosyl-(1->4)-N-acetyl-beta-D-glucosaminyl-(1->3)-beta-D-galactosyl-(1->4)-beta-D-glucosyl-(1<->1')-ceramide + GDP-beta-L-fucose = a neolactoside IV(3)-alpha-Gal,III(3)-alpha-Fuc-nLc4Cer + GDP + H(+) [RHEA:48380]
  alpha-N-glycoloylneuraminosyl-(2->3)-beta-D-galactosyl-(1->4)-N-acetyl-beta-D-glucosaminyl-(1->3)-beta-D-galactosyl-(1->4)-N-acetyl-beta-D-glucosaminyl-(1->3)-beta-D-galactosyl-(1->4)-beta-D-glucosyl-(1<->1')-ceramide + GDP-beta-L-fucose = alpha-N-glycoloylneuraminosyl-(2->3)-beta-D-galactosyl-(1->4)-N-acetyl-beta-D-glucosaminyl-(1->3)-beta-D-galactosyl-(1->4)-[alpha-L-fucosyl-(1->3)]-N-acetyl-beta-D-glucosaminyl-(1->3)-beta-D-galactosyl-(1->4)-beta-D-glucosyl-(1<->1')-ceramide + GDP + H(+) [RHEA:48388]
Member: 4-galactosyl-N-acetylglucosaminide 3-alpha-L-fucosyltransferase (EC 2.4.1.152). Genes: FUT9 (A0A3B4CNQ5)
  an N-acetyl-alpha-neuraminyl-(2->3)-beta-D-galactosyl-(1->4)-N-acetyl-beta-D-glucosaminyl derivative + GDP-beta-L-fucose = an alpha-Neu5Ac-(2->3)-beta-D-Gal-(1->4)-[alpha-L-Fuc-(1->3)]-beta-D-GlcNAc derivative + GDP + H(+) [RHEA:56076]
  a beta-D-galactosyl-(1->4)-N-acetyl-beta-D-glucosaminyl derivative + GDP-beta-L-fucose = a beta-D-galactosyl-(1->4)-[alpha-L-fucosyl-(1->3)]-N-acetyl-beta-D-glucosaminyl derivative + GDP + H(+) [RHEA:14257]
  an alpha-Neu5Ac-(2->3)-beta-D-Gal-(1->4)-beta-D-GlcNAc-(1->3)-beta-D-Gal-(1->4)-beta-D-GlcNAc derivative + GDP-beta-L-fucose = an alpha-Neu5Ac-(2->3)-beta-D-Gal-(1->4)-beta-D-GlcNAc-(1->3)-beta-D-Gal-(1->4)-[alpha-L-Fuc-(1->3)]-beta-D-GlcNAc derivative + GDP + H(+) [RHEA:68044]
  a neolactoside nLc4Cer + GDP-beta-L-fucose = a neolactoside III(3)-alpha-Fuc-nLc4Cer + GDP + H(+) [RHEA:48376]
  an alpha-L-Fuc-(1->2)-beta-D-Gal-(1->4)-beta-D-GlcNAc derivative + GDP-beta-L-fucose = an alpha-L-Fuc-(1->2)-beta-D-Gal-(1->4)-[alpha-L-Fuc-(1->3)]-beta-D-GlcNAc derivative + GDP + H(+) [RHEA:77191]
  beta-D-Gal-(1->4)-beta-D-GlcNAc-(1->3)-beta-D-Gal-(1->4)-D-Glc + GDP-beta-L-fucose = beta-D-Gal-(1->4)-[alpha-L-Fuc-(1->3)]-beta-D-GlcNAc-(1->3)-beta-D-Gal-(1->4)-D-Glc + GDP + H(+) [RHEA:77187]
  alpha-N-glycoloylneuraminosyl-(2->3)-beta-D-galactosyl-(1->4)-N-acetyl-beta-D-glucosaminyl-(1->3)-beta-D-galactosyl-(1->4)-N-acetyl-beta-D-glucosaminyl-(1->3)-beta-D-galactosyl-(1->4)-beta-D-glucosyl-(1<->1')-ceramide + GDP-beta-L-fucose = alpha-N-glycoloylneuraminosyl-(2->3)-beta-D-galactosyl-(1->4)-N-acetyl-beta-D-glucosaminyl-(1->3)-beta-D-galactosyl-(1->4)-[alpha-L-fucosyl-(1->3)]-N-acetyl-beta-D-glucosaminyl-(1->3)-beta-D-galactosyl-(1->4)-beta-D-glucosyl-(1<->1')-ceramide + GDP + H(+) [RHEA:48388]
  alpha-D-galactosyl-(1->3)-beta-D-galactosyl-(1->4)-N-acetyl-beta-D-glucosaminyl-(1->3)-beta-D-galactosyl-(1->4)-beta-D-glucosyl-(1<->1')-ceramide + GDP-beta-L-fucose = a neolactoside IV(3)-alpha-Gal,III(3)-alpha-Fuc-nLc4Cer + GDP + H(+) [RHEA:48380]
Member: 4-galactosyl-N-acetylglucosaminide 3-alpha-L-fucosyltransferase (EC 2.4.1.152). Genes: FUT4 (A0A3B4CPM8)
  an N-acetyl-alpha-neuraminyl-(2->3)-beta-D-galactosyl-(1->4)-N-acetyl-beta-D-glucosaminyl derivative + GDP-beta-L-fucose = an alpha-Neu5Ac-(2->3)-beta-D-Gal-(1->4)-[alpha-L-Fuc-(1->3)]-beta-D-GlcNAc derivative + GDP + H(+) [RHEA:56076]
  a beta-D-galactosyl-(1->4)-N-acetyl-beta-D-glucosaminyl derivative + GDP-beta-L-fucose = a beta-D-galactosyl-(1->4)-[alpha-L-fucosyl-(1->3)]-N-acetyl-beta-D-glucosaminyl derivative + GDP + H(+) [RHEA:14257]
  an alpha-Neu5Ac-(2->3)-beta-D-Gal-(1->4)-beta-D-GlcNAc-(1->3)-beta-D-Gal-(1->4)-beta-D-GlcNAc derivative + GDP-beta-L-fucose = an alpha-Neu5Ac-(2->3)-beta-D-Gal-(1->4)-beta-D-GlcNAc-(1->3)-beta-D-Gal-(1->4)-[alpha-L-Fuc-(1->3)]-beta-D-GlcNAc derivative + GDP + H(+) [RHEA:68044]
  an alpha-Neu5Ac-(2->3)-beta-D-Gal-(1->4)-beta-D-GlcNAc6S derivative + GDP-beta-L-fucose = an alpha-Neu5Ac-(2->3)-beta-D-Gal-(1->4)-[alpha-L-Fuc-(1->3)]-beta-D-GlcNAc6S derivative + GDP + H(+) [RHEA:62004]
Member. Genes: UGGT1 (A0A3B4D420), UGGT2 (A0A3B4D9K6)
  N(4)-(alpha-D-Man-(1->2)-alpha-D-Man-(1->2)-alpha-D-Man-(1->3)-[alpha-D-Man-(1->2)-alpha-D-Man-(1->3)-[alpha-D-Man-(1->2)-alpha-D-Man-(1->6)]-alpha-D-Man-(1->6)]-beta-D-Man-(1->4)-beta-D-GlcNAc-(1->4)-beta-D-GlcNAc)-L-asparaginyl-[protein] (N-glucan mannose isomer 9A1,2,3B1,2,3) + UDP-alpha-D-glucose = N(4)-(alpha-D-Glc-(1->3)-alpha-D-Man-(1->2)-alpha-D-Man-(1->2)-alpha-D-Man-(1->3)-[alpha-D-Man-(1->2)-alpha-D-Man-(1->3)-[alpha-D-Man-(1->2)-alpha-D-Man-(1->6)]-alpha-D-Man-(1->6)]-beta-D-Man-(1->4)-beta-D-GlcNAc-(1->4)-beta-D-GlcNAc)-L-asparaginyl-[protein] + UDP + H(+) [RHEA:61304]
Member: peptide-O-fucosyltransferase (EC 2.4.1.221). Genes: FUT7 (A0A3B4BTS5), POFUT1 (A0A3B4DNF2), FUT11 (A0A3B4E5J2), FUT10 (A0A3B4ED14)
  L-seryl-[protein] + GDP-beta-L-fucose = 3-O-(alpha-L-fucosyl)-L-seryl-[protein] + GDP + H(+) [RHEA:63644]
  L-threonyl-[protein] + GDP-beta-L-fucose = 3-O-(alpha-L-fucosyl)-L-threonyl-[protein] + GDP + H(+) [RHEA:70491]
Member: polyprenal reductase (EC 1.3.1.94); 3-oxo-5alpha-steroid 4-dehydrogenase (NADP(+)) (EC 1.3.1.22). Genes: ENSPNAG00000009614.2 (A0A3B4BXD3)
  a di-trans,poly-cis-dolichal + NADP(+) = a di-trans,poly-cis-polyprenal + NADPH + H(+) [RHEA:80727]
  17beta-hydroxy-5alpha-androstan-3-one + NADP(+) = testosterone + NADPH + H(+) [RHEA:50820]
  androst-4-ene-3,17-dione + NADPH + H(+) = 5alpha-androstan-3,17-dione + NADP(+) [RHEA:50816]
  a 3-oxo-5alpha-steroid + NADP(+) = a 3-oxo-Delta(4)-steroid + NADPH + H(+) [RHEA:54384]
Other members. Genes: GALNT12 (A0A3B4BN04), ENSPNAG00000007977.2 (A0A3B4BNI5), TMTC1 (A0A3B4BWC4), ENSPNAG00000009514.2 (A0A3B4BX76), RPN1 (A0A3B4C6T5), RPN2 (A0A3B4C843), ENSPNAG00000014895.2 (A0A3B4CBN9), ENSPNAG00000014685.2 (A0A3B4CDZ0), ALG8 (A0A3B4CED4), GALNT5 (A0A3B4CHU9), OSTC (A0A3B4CK46), GALNT13 (A0A3B4CKE3), ENSPNAG00000018441.2 (A0A3B4CMI5), ENSPNAG00000017579.2 (A0A3B4CMT0), GALNT17 (A0A3B4CQ18), GALNT6 (A0A3B4CT12), MAGT1 (A0A3B4CUE1), DDOST (A0A3B4CV33), MGAT2 (A0A3B4CVM6), ENSPNAG00000004228.2 (A0A3B4D837), GALNT1 (A0A3B4D952), TMTC3 (A0A3B4DAB2), TMTC4 (A0A3B4DUW3), DPM2 (A0A3B4DWZ0), TUSC3 (A0A3B4E1Q0), GALNT7 (A0A3B4E6Z9), ENSPNAG00000020375.2 (A0A3B4E749), DAD1 (A0A3B4EA17), ENSPNAG00000028019.2 (A0A3B4EN76), GALNT9 (A0A3B4EP02), ENSPNAG00000029064.2 (A0A3B4EQI4)
